Carbohydrate-active enzymes of one genome, by CAZy family (locus or protein name [GenBank protein]).
Glycoside Hydrolases (GH) in 20 proteins; GlycosylTransferases (GT) in 21 proteins; Carbohydrate Esterases (CE) in 2 proteins; Carbohydrate-Binding Modules (CBM) in 4 proteins

GH3
  LPO_0966 [CCD05037.1]
  LPO_1206 [CCD05257.1]
GH5
  LPO_1994 (YlfB) [CCD05999.1]
GH13
  LPO_2734 [CCD06689.1]
  LPO_1709 [CCD05735.1]
  LPO_1711 [CCD05737.1]
GH15
  LPO_0482 [CCD04588.1]
GH18
  LPO_1117 [CCD05176.1]
GH23
  LPO_0743 [CCD04826.1]
GH23+CBM50+CBM50
  LPO_1126 [CCD05183.1]
GH23+CBM50+CBM50+CBM50
  LPO_1278 (MltD) [CCD05327.1]
GH33
  LPO_3264 [CCD07186.1]
GH37
  LPO_1939 (TreF) [CCD05950.1]
GH73
  LPO_1249 (FlgJ) [CCD05299.1]
GH102
  LPO_2091 (MltA) [CCD06090.1]
  LPO_2752 (MltA) [CCD06707.1]
GH103
  LPO_1934 [CCD05945.1]
  LPO_3240 (MltB) [CCD07164.1]
GHnc
  LPO_1406 (probable fragment) [CCD05443.1]
  LPO_1521 (RlpA) [CCD05552.1]
GT2
  LPO_0856 [CCD04936.1]
  LPO_2667 (YfdH) [CCD06626.1]
  LPO_0898 [CCD04973.1]
  LPO_0857 [CCD04937.1]
  LPO_1402 [CCD05439.1]
GT4
  LPO_3210 (CapM) [CCD07137.1]
  LPO_1662 [CCD05690.1]
GT9
  LPO_2976 [CCD06916.1]
GT19
  LPO_1360 (LpxB) [CCD05398.1]
  LPO_3270 [CCD07192.1]
GT28
  LPO_0886 (MurG) [CCD04962.1]
GT30
  LPO_2418 (KdtA) [CCD06395.1]
GT51
  LPO_1009 (MrcA) [CCD05078.1]
  LPO_1699 [CCD05725.1]
GT83
  LPO_0713 [CCD04798.1]
GT88
  LPO_1357 [CCD05395.1]
  LPO_3166 (Lgt2) [CCD07094.1]
  LPO_1488 [CCD05522.1]
GT119
  LPO_2891 (FtsW) [CCD06834.1]
  LPO_1364 (RodA) [CCD05402.1]
GT121
  LPO_0900 [CCD04974.1]
CE4
  LPO_1667 [CCD05695.1]
CE11
  LPO_2884 (LpxC) [CCD06827.1]
CBM50
  LPO_2871 [CCD06815.1]
  LPO_1268 (NlpD) [CCD05317.1]

Name of this entry: Legionella pneumophila subsp. pneumophila Lorraine.